A KEGG organism pathway
Organism: Daphnia magna (water flea) (Eukaryotes > Animals > other Arthropods > Crustaceans)
Projected from a reference pathway through KEGG orthologs, so not all of it need apply to this organism.

Reactions
Delta7-Avenasterol => 5-Dehydroavenasterol. Delta7-Avenasterol + 2 Ferrocytochrome b5 + Oxygen + 2 H+ <=> 5-Dehydroavenasterol + 2 Ferricytochrome b5 + 2 H2O (R07486, EC 1.14.19.20). Catalysed by Delta7-sterol 5-desaturase: 116920244, 116931897.
5-Dehydroavenasterol <=> Isofucosterol (R07487, EC 1.3.1.21). Catalysed by 7-dehydrocholesterol reductase: 116931880.
Isofucosterol => beta-Sitosterol. Isofucosterol + NADPH + H+ <=> beta-Sitosterol + NADP+ (R07488, EC 1.3.1.-). Catalysed by Delta24-sterol reductase: 116922850, 116931952.
Episterol => 5-Dehydroepisterol. Episterol + 2 Ferrocytochrome b5 + Oxygen + 2 H+ <=> 5-Dehydroepisterol + 2 Ferricytochrome b5 + 2 H2O (R07491, EC 1.14.19.20). Catalysed by Delta7-sterol 5-desaturase: 116920244, 116931897.
5-Dehydroepisterol <=> 24-Methylenecholesterol (R07492, EC 1.3.1.21). Catalysed by 7-dehydrocholesterol reductase: 116931880.
24-Methylenecholesterol => Campesterol. 24-Methylenecholesterol + NADPH + H+ <=> Campesterol + NADP+ (R07493, EC 1.3.1.-). Catalysed by Delta24-sterol reductase: 116922850, 116931952.
4,4-Dimethyl-5alpha-cholesta-8,14,24-trien-3beta-ol => 14-Demethyllanosterol. 14-Demethyllanosterol + NADP+ <=> 4,4-Dimethyl-5alpha-cholesta-8,14,24-trien-3beta-ol + NADPH + H+ (R05639, EC 1.3.1.70). Catalysed by Delta14-sterol reductase (lamin-B receptor): 116928574.
Zymosterol <=> 5alpha-Cholest-8-en-3beta-ol. Zymosterol + NADPH + H+ <=> 5alpha-Cholest-8-en-3beta-ol + NADP+ (R07498, EC 1.3.1.72). Catalysed by Delta24-sterol reductase: 116922850, 116931952.
Lathosterol => 7-Dehydrocholesterol. Lathosterol + 2 Ferrocytochrome b5 + Oxygen + 2 H+ <=> 7-Dehydrocholesterol + 2 Ferricytochrome b5 + 2 H2O (R07215, EC 1.14.19.20). Catalysed by Delta7-sterol 5-desaturase: 116920244, 116931897.
7-Dehydrocholesterol => Cholesterol. Cholesterol + NAD+ <=> 7-Dehydrocholesterol + NADH + H+ (R01451, EC 1.3.1.21). Catalysed by 7-dehydrocholesterol reductase: 116931880.
7-Dehydrocholesterol => Cholesterol. Cholesterol + NADP+ <=> 7-Dehydrocholesterol + NADPH + H+ (R01456, EC 1.3.1.21). Catalysed by 7-dehydrocholesterol reductase: 116931880.
Episterol => 5,7,24(28)-Ergostatrienol. Episterol + 2 Ferrocytochrome b5 + Oxygen + 2 H+ <=> 5,7,24(28)-Ergostatrienol + 2 Ferricytochrome b5 + 2 H2O (R07505). Catalysed by Delta7-sterol 5-desaturase: 116920244, 116931897.
24-Methylenecholesterol => 24-epi-Campesterol. 24-Methylenecholesterol + NADPH + H+ <=> 24-epi-Campesterol + NADP+ (R11096, EC 1.3.1.-). Catalysed by Delta24-sterol reductase: 116922850, 116931952.
Lanosterol <=> 24,25-Dihydrolanosterol. Lanosterol + NADPH + H+ <=> 24,25-Dihydrolanosterol + NADP+ (R03689, EC 1.3.1.72). Catalysed by Delta24-sterol reductase: 116922850, 116931952.
14-Demethyllanosterol <=> 4,4-Dimethyl-5alpha-cholesta-8-en-3beta-ol. 14-Demethyllanosterol + NADPH + H+ <=> 4,4-Dimethyl-5alpha-cholesta-8-en-3beta-ol + NADP+ (R07499, EC 1.3.1.72). Catalysed by Delta24-sterol reductase: 116922850, 116931952.
7-Dehydrodesmosterol <=> 7-Dehydrocholesterol. 7-Dehydrodesmosterol + NADPH + H+ <=> 7-Dehydrocholesterol + NADP+ (R07507, EC 1.3.1.72). Catalysed by Delta24-sterol reductase: 116922850, 116931952.
Lathosterol <=> 5alpha-Cholesta-7,24-dien-3beta-ol. Lathosterol + NADP+ <=> 5alpha-Cholesta-7,24-dien-3beta-ol + NADPH + H+ (R05703, EC 1.3.1.72). Catalysed by Delta24-sterol reductase: 116922850, 116931952.
Cholesterol <=> Desmosterol. Cholesterol + NADP+ <=> Desmosterol + H+ + NADPH (R01457, EC 1.3.1.72). Catalysed by Delta24-sterol reductase: 116922850, 116931952.
Cholesterol <=> Cholesterol ester. Acyl-CoA + Cholesterol <=> CoA + Cholesterol ester (R01461, EC 2.3.1.26). Catalysed by sterol O-acyltransferase: 116925270.
Cholesterol ester => Cholesterol. Cholesterol ester + H2O <=> Cholesterol + Fatty acid (R01462, EC 3.1.1.13). Catalysed by lysosomal acid lipase/cholesteryl ester hydrolase: 116917271, 116917773, 116923402, 116927208, 116927421, 116930028, 116930029, 116935347, 123466510.

This pathway is Steroid biosynthesis - Daphnia magna (water flea).
KEGG pathway dmk00100
Class: Metabolism > Lipid metabolism
